# Nucleotide metabolism > purines > catabolism > S-allantoin synthase (TTL)

Organism: Arabidopsis thaliana
Source: MapMan bin assignment (MapMan store resource 532)

Genes assigned to this bin (1):
- TTL

Identifier: 6.1.5.6
Parent bin: Nucleotide metabolism > purines > catabolism
